Protein modification > phosphorylation > protein serine/threonine phosphatase superfamily > PPP Fe-Zn-dependent phosphatase families > PP2A-class  phosphatase complexes > catalytic component C
Spirodela polyrhiza, MapMan bin assignment (PLAZA 5.0)

Identifier: 18.4.25.1.2.5
Parent bin: Protein modification > phosphorylation > protein serine/threonine phosphatase superfamily > PPP Fe-Zn-dependent phosphatase families > PP2A-class  phosphatase complexes

Genes assigned to this bin (3):
- Spipo9G0010500
- Spipo24G0017100
- Spipo2G0062700
